Phosphate and sulfur in Pseudomonas lutea DSM 17257
Subsystem of EMBL GEMs Pseudomonas lutea DSM 17257, a genome-scale metabolic model of Pseudomonas lutea DSM 17257. It holds 6 reactions and 1 gene.
The model file names no subsystems; reactions are grouped by the subsystem or pathway that their identifiers have in BiGG, VMH, KEGG or MetaCyc, so a group may be only a fragment of its pathway.

reaction | equation | compartment | EC | gene rule | PMID
FMN dependent monooxygenase  ethanesulfonate | O2 + Ethanesulfonate + Flavin mononucleotide reduced => Acetaldehyde + FMN + H+ + H2O + Sulfite | cytosol | - | WP_037018728.1 | -
FmnRD dependent monooxygenase  methanesulfonate | Methanesulfonate + O2 + Flavin mononucleotide reduced => Formaldehyde + FMN + H+ + H2O + Sulfite | cytosol | - | WP_037018728.1 | -
FMN dependent monooxygenase  butanesulfonate | O2 + Butanesulfonate + Flavin mononucleotide reduced => Butanal + FMN + H+ + H2O + Sulfite | cytosol | - | WP_037018728.1 | -
FMN dependent monooxygenase  hexanesulfonate | O2 + Flavin mononucleotide reduced + Hexanesulfonate => FMN + H+ + H2O + Sulfite + Hexanal | cytosol | - | WP_037018728.1 | -
FMN dependent monooxygenase  sulfoacetate | O2 + Flavin mononucleotide reduced + Sulfoacetate => FMN + Glyoxylate + H+ + H2O + Sulfite | cytosol | - | WP_037018728.1 | -
FMN dependent monooxygenase  isethionate | O2 + Flavin mononucleotide reduced + Isethionate => FMN + Glycolaldehyde + H+ + H2O + Sulfite | cytosol | - | WP_037018728.1 | -